Pentose phosphate pathway in Salmonella bongori serovar 44 z39 
Subsystem of AGORA2 Salmonella bongori serovar 44 z39 , a genome-scale metabolic model of Salmonella bongori serovar 44 z39 , version 2.01. It holds 28 reactions and 27 genes.

reaction | equation | compartment | EC | gene rule | PMID
5DGLCNR: 5-dehydro-D-gluconate reductase | 5-Dehydro-D-gluconate + H+ + NADPH <-> D-gluconate + NADP+ | cytosol | 1.1.1.69 | Z005_RS02090 | -
GNK: gluconokinase | ATP + D-gluconate -> 6-Phospho-D-gluconate + ADP + H+ | cytosol | 2.7.1.12 | Z005_RS02100 or Z005_RS10385 | -
EDD: 6-phosphogluconate dehydratase | 6-Phospho-D-gluconate -> 2-Dehydro-3-deoxy-D-gluconate 6-phosphate + H2O | cytosol | 4.2.1.12 | Z005_RS06640 | -
EDA: 2-dehydro-3-deoxy-phosphogluconate aldolase | 2-Dehydro-3-deoxy-D-gluconate 6-phosphate -> Glyceraldehyde 3-phosphate + Pyruvate | cytosol | 4.1.2.14 | - | -
DRPAr: 2-Deoxy-D-ribose-5-phosphate acetaldehyde-lyase | 2-deoxy-D-ribose 5-phosphate(2-) <-> Acetaldehyde + Glyceraldehyde 3-phosphate | cytosol | 4.1.2.4 | Z005_RS02805 | -
TALA: Transaldolase | Glyceraldehyde 3-phosphate + Sedoheptulose 7-phosphate <-> D-Erythrose 4-phosphate + D-Fructose 6-phosphate | cytosol | 2.2.1.2 | Z005_RS02995 or Z005_RS15040 or Z005_RS11975 | -
FBA3: Sedoheptulose 1,7-bisphosphate D-glyceraldehyde-3-phosphate-lyase | Sedoheptulose 1,7-bisphosphate <-> Dihydroxyacetone phosphate + D-Erythrose 4-phosphate | cytosol | 4.1.2.13 | Z005_RS16160 or Z005_RS13980 | -
TKT2: Transketolase | D-Erythrose 4-phosphate + D-xylulose 5-phosphate(2-) <-> D-Fructose 6-phosphate + Glyceraldehyde 3-phosphate | cytosol | 2.2.1.1 | (Z005_RS16080 or Z005_RS11980) or Z005_RS17000 or Z005_RS16995 | -
TKT1: Transketolase | alpha-D-Ribose 5-phosphate + D-xylulose 5-phosphate(2-) <-> Glyceraldehyde 3-phosphate + Sedoheptulose 7-phosphate | cytosol | 2.2.1.1 | (Z005_RS11980 or Z005_RS16080) or Z005_RS17000 or Z005_RS16995 | -
PFK_3: ATPSedoheptulose 7-phosphate 1-phosphotransferase | ATP + Sedoheptulose 7-phosphate -> ADP + H+ + Sedoheptulose 1,7-bisphosphate | cytosol | 2.7.1.11 | Z005_RS14875 | -
GND: Phosphogluconate Dehydrogenase | 6-Phospho-D-gluconate + NADP+ -> CO2 + NADPH + D-ribulose 5-phosphate(2-) | cytosol | 1.1.1.351, 1.1.1.44 | Z005_RS14205 | -
RPE: Ribulose 5-Phosphate 3-Epimerase | D-ribulose 5-phosphate(2-) <-> D-xylulose 5-phosphate(2-) | cytosol | 5.1.3.1 | Z005_RS10150 | -
RPI: Ribose-5-Phosphate Isomerase | alpha-D-Ribose 5-phosphate <-> D-ribulose 5-phosphate(2-) | cytosol | 5.3.1.6 | Z005_RS16245 | -
GND2: phosphogluconate dehydrogenase, NAD-dependent | 6-Phospho-D-gluconate + NAD+ -> CO2 + NADH + D-ribulose 5-phosphate(2-) | cytosol | - | Z005_RS14205 | -
DRBK: Deoxyribokinase | ATP + 2-deoxy-D-ribose -> 2-deoxy-D-ribose 5-phosphate(2-) + ADP + H+ | cytosol | 2.7.1.15 | Z005_RS18720 or Z005_RS05530 | -
r0570: 2-Deoxy-D-Ribose 1-Phosphate 1, 5-Phosphomutase Ec:5.4.2.7 | 2-Deoxy-D-ribose 1-phosphate <-> 2-deoxy-D-ribose 5-phosphate(2-) | cytosol | 5.4.2.7 | Z005_RS02815 | -
G6PBDH: beta-D-Glucose-6-phosphateNADP+ 1-oxoreductase | beta-D-glucose 6-phosphate + NADP+ <-> 6-phospho-D-glucono-1,5-lactone + H+ + NADPH | cytosol | 1.1.1.49 | Z005_RS06645 | -
PGL: 6-Phosphogluconolactonase | 6-phospho-D-glucono-1,5-lactone + H2O -> 6-Phospho-D-gluconate + H+ | cytosol | 3.1.1.31 | Z005_RS08450 | -
G6PDH2: glucose 6-phosphate dehydrogenase | D-Glucose 6-phosphate + NADP+ -> 6-phospho-D-glucono-1,5-lactone + H+ + NADPH | cytosol | - | Z005_RS06645 | -
GLCDepp: Glucose dehydrogenase (ubiquinone-8 as acceptor), periplasmatic | D-glucose [periplasm] + H2O [periplasm] + Ubiquinone-8 [cytosol] -> D-gluconate [periplasm] + H+ [periplasm] + Ubiquinol-8 [cytosol] | several | - | - | -
IDOND: L-idonate 5-dehydrogenase | 5-Dehydro-D-gluconate + H+ + NADH <-> L-Idonate + NAD+ | cytosol | 1.1.1.264 | Z005_RS02095 | -
IDOND2: L-indonate 5-dehydrogenase (NADP) | 5-Dehydro-D-gluconate + H+ + NADPH -> L-Idonate + NADP+ | cytosol | 1.1.1.264 | Z005_RS02095 | -
PPM: Phosphopentomutase | alpha-D-Ribose 1-phosphate <-> alpha-D-Ribose 5-phosphate | cytosol | 5.4.2.-, 5.4.2.2, 5.4.2.7 | Z005_RS02815 | -
PRPPS: Phosphoribosylpyrophosphate Synthetase | ATP + alpha-D-Ribose 5-phosphate <-> AMP + H+ + 5-Phospho-alpha-D-ribose 1-diphosphate | cytosol | 2.7.6.1 | Z005_RS06170 | -
RBK: Ribokinase | ATP + D-ribose -> ADP + H+ + alpha-D-Ribose 5-phosphate | cytosol | 2.7.1.15 | Z005_RS18720 or Z005_RS05530 | -
RBK_D: D-Ribulokinase | ATP + D-ribulose -> ADP + H+ + D-ribulose 5-phosphate(2-) | cytosol | 2.7.1.47 | Z005_RS03410 | -
RBK_L1: L-ribulokinase (L-ribulose) | ATP + L-Ribulose -> ADP + H+ + L-Ribulose 5-phosphate | cytosol | 2.7.1.16 | Z005_RS03410 | -
XYLK: Xylulokinase | ATP + D-xylulose -> ADP + H+ + D-xylulose 5-phosphate(2-) | cytosol | 2.7.1.17 | Z005_RS11035 | -